Organism: Anthoceros agrestis
Source: MapMan bin assignment (PLAZA 5.0)

Genes assigned to this bin (2):
- AagrBONN_evm.TU.Sc2ySwM_228.2954
- AagrBONN_evm.TU.Sc2ySwM_362.2465

MapMan bin: Vesicle trafficking > post-Golgi trafficking > target membrane fusion > membrane fusion complexes > R-type SNARE longin components > SEC22-group component
Identifier: 22.3.5.1.5.3
Parent bin: Vesicle trafficking > post-Golgi trafficking > target membrane fusion > membrane fusion complexes > R-type SNARE longin components
